L-lysine biosynthesis via DAP pathway in Pseudonocardia endophytica

Class: Amino-acid biosynthesis. Proteins placed by automatic annotation (unreviewed entries).

Sub-pathway: (S)-tetrahydrodipicolinate from L-aspartate
Step 1 of 4: aspartate kinase (EC 2.7.2.4). Genes: EV378_3016 (A0A4R1HWP4)
  L-aspartate + ATP = 4-phospho-L-aspartate + ADP [RHEA:23776]
Step 2 of 4: aspartate-semialdehyde dehydrogenase (EC 1.2.1.11). Genes: asd (EV378_3015, A0A4V2PJ49)
  L-aspartate 4-semialdehyde + phosphate + NADP(+) = 4-phospho-L-aspartate + NADPH + H(+) [RHEA:24284]
Step 3 of 4: 4-hydroxy-tetrahydrodipicolinate synthase (EC 4.3.3.7). Genes: dapA (EV378_5012, A0A4R1HH34), dapA (EV378_5112, A0A4R1HJQ5), dapA (EV378_1122, A0A4R1HT00)
  L-aspartate 4-semialdehyde + pyruvate = (2S,4S)-4-hydroxy-2,3,4,5-tetrahydrodipicolinate + H2O + H(+) [RHEA:34171]
Step 4 of 4: 4-hydroxy-tetrahydrodipicolinate reductase (EC 1.17.1.8). Genes: dapB (EV378_1136, A0A4R1I5J9)
  (S)-2,3,4,5-tetrahydrodipicolinate + NADP(+) + H2O = (2S,4S)-4-hydroxy-2,3,4,5-tetrahydrodipicolinate + NADPH + H(+) [RHEA:35331]
  (S)-2,3,4,5-tetrahydrodipicolinate + NAD(+) + H2O = (2S,4S)-4-hydroxy-2,3,4,5-tetrahydrodipicolinate + NADH + H(+) [RHEA:35323]

Sub-pathway: LL-2,6-diaminopimelate from (S)-tetrahydrodipicolinate (succinylase route)
Step 1 of 3: 2,3,4,5-tetrahydropyridine-2,6-dicarboxylate N-succinyltransferase (EC 2.3.1.117). Genes: dapD (EV378_2357, A0A4R1I005)
  (S)-2,3,4,5-tetrahydrodipicolinate + succinyl-CoA + H2O = (S)-2-succinylamino-6-oxoheptanedioate + CoA [RHEA:17325]
Step 3 of 3: succinyl-diaminopimelate desuccinylase (EC 3.5.1.18). Genes: EV378_2197 (A0A4R1HUI7)
  N-succinyl-(2S,6S)-2,6-diaminopimelate + H2O = (2S,6S)-2,6-diaminopimelate + succinate [RHEA:22608]

Sub-pathway: DL-2,6-diaminopimelate from LL-2,6-diaminopimelate
Step 1 of 1: diaminopimelate epimerase (EC 5.1.1.7). Genes: dapF (EV378_2525, A0A4R1HYP0)
  (2S,6S)-2,6-diaminopimelate = meso-2,6-diaminopimelate [RHEA:15393]

Sub-pathway: L-lysine from DL-2,6-diaminopimelate
Step 1 of 1: diaminopimelate decarboxylase (EC 4.1.1.20). Genes: lysA (EV378_4669, A0A4V2PHH0)
  meso-2,6-diaminopimelate + H(+) = L-lysine + CO2 [RHEA:15101]
